Organism: Sporosarcina ureilytica. Proteins placed by automatic annotation (unreviewed entries).

Sub-pathway: CDP-diacylglycerol from sn-glycerol 3-phosphate
Step 3 of 3: phosphatidate cytidylyltransferase (EC 2.7.7.41). Genes: BI350_12325 (A0A1D8JHP1)
  a 1,2-diacyl-sn-glycero-3-phosphate + CTP + H(+) = a CDP-1,2-diacyl-sn-glycerol + diphosphate [RHEA:16229]

Pathway: CDP-diacylglycerol biosynthesis (phospholipid metabolism) in Sporosarcina ureilytica.
